Protein modification > glycosylation > N-linked glycosylation > oligosaccharyl transferase (OST) complex
Gossypium hirsutum, MapMan bin assignment (PLAZA 5.0)

Identifier: 18.1.1.5
Parent bin: Protein modification > glycosylation > N-linked glycosylation
Child terms with annotated genes: Protein modification > glycosylation > N-linked glycosylation > oligosaccharyl transferase (OST) complex > component OST1 (8); Protein modification > glycosylation > N-linked glycosylation > oligosaccharyl transferase (OST) complex > component OST2 (4); Protein modification > glycosylation > N-linked glycosylation > oligosaccharyl transferase (OST) complex > component OST3/6 (6); Protein modification > glycosylation > N-linked glycosylation > oligosaccharyl transferase (OST) complex > component OST4 (8); Protein modification > glycosylation > N-linked glycosylation > oligosaccharyl transferase (OST) complex > component DGL1 (4); Protein modification > glycosylation > N-linked glycosylation > oligosaccharyl transferase (OST) complex > component HAP6 (5); Protein modification > glycosylation > N-linked glycosylation > oligosaccharyl transferase (OST) complex > component STT3 (8)

Protein modification > glycosylation > N-linked glycosylation > oligosaccharyl transferase (OST) complex > component OST1 (8):
Gohir.D01G087900 Gohir.1Z049473 Gohir.A05G296600 Gohir.A10G205100 Gohir.D10G213300 Gohir.D05G296500 Gohir.A01G102600 Gohir.D02G101500

Protein modification > glycosylation > N-linked glycosylation > oligosaccharyl transferase (OST) complex > component OST2 (4):
- Gohir.D03G176200
- Gohir.A12G206100
- Gohir.D12G208400
- Gohir.A03G000033

Protein modification > glycosylation > N-linked glycosylation > oligosaccharyl transferase (OST) complex > component OST3/6 (6):
- Gohir.D05G171400
- Gohir.A05G168300
- Gohir.D09G069500
- Gohir.A09G069600
- Gohir.D06G152000
- Gohir.A06G145950

Protein modification > glycosylation > N-linked glycosylation > oligosaccharyl transferase (OST) complex > component OST4 (8):
Gohir.A09G157400, Gohir.D13G020300, Gohir.D09G152700, Gohir.A13G019700, Gohir.D10G225201, Gohir.D01G212800, Gohir.A10G216201, Gohir.A01G223600

Protein modification > glycosylation > N-linked glycosylation > oligosaccharyl transferase (OST) complex > component DGL1 (4):
- Gohir.A04G117400
- Gohir.D04G159100
- Gohir.D13G047000
- Gohir.A13G048600

Protein modification > glycosylation > N-linked glycosylation > oligosaccharyl transferase (OST) complex > component HAP6 (5):
Gohir.A01G185580, Gohir.A07G149800, Gohir.A11G131600, Gohir.D07G156100, Gohir.D11G137575

Protein modification > glycosylation > N-linked glycosylation > oligosaccharyl transferase (OST) complex > component STT3 (8):
Gohir.A06G066300, Gohir.A10G188600, Gohir.A13G004200, Gohir.A13G195200, Gohir.D06G064800, Gohir.D10G196400, Gohir.D13G004000, Gohir.D13G200900
